Pathway: Methane metabolism - Vibrio pelagius
KEGG pathway vpg00680
Organism: Vibrio pelagius (Prokaryotes > Bacteria > other Gammaproteobacteria > Vibrio)
Derived from the reference map by orthology, which does not show that the pathway is active here.
Class: Metabolism > Energy metabolism

Serine biosynthesis, glycerate-3P => serine (module M00020, complete in this genome):
Step 1: 3-Phospho-D-glycerate => 3-Phosphonooxypyruvate. 3-Phospho-D-glycerate + NAD+ <=> 3-Phosphonooxypyruvate + NADH + H+ (R01513, EC 1.1.1.95). Catalysed by D-3-phosphoglycerate dehydrogenase / 2-oxoglutarate reductase: serA (LZI70_09235), LZI70_19510.
Step 2: 3-Phosphonooxypyruvate => O-Phospho-L-serine. O-Phospho-L-serine + 2-Oxoglutarate <=> 3-Phosphonooxypyruvate + L-Glutamate (R04173, EC 2.6.1.52). Catalysed by phosphoserine aminotransferase: serC (LZI70_13055).
Step 3: O-Phospho-L-serine => L-Serine. O-Phospho-L-serine + H2O <=> L-Serine + Orthophosphate (R00582, EC 3.1.3.3). Catalysed by phosphoserine phosphatase: serB (LZI70_10070).

Formaldehyde assimilation, serine pathway (module M00346, partly present):
Step 1: Glycine => L-Serine. 5,10-Methylenetetrahydrofolate + Glycine + H2O <=> Tetrahydrofolate + L-Serine (R00945, EC 2.1.2.1). Catalysed by glycine hydroxymethyltransferase: LZI70_10470, LZI70_17040.
Step 2: L-Serine => Hydroxypyruvate. L-Serine + Glyoxylate <=> Hydroxypyruvate + Glycine (R00588, EC 2.6.1.45). Catalysed by alanine-glyoxylate transaminase / serine-glyoxylate transaminase / serine-pyruvate transaminase: LZI70_05425.
Step 3: Hydroxypyruvate => D-Glycerate. D-Glycerate + NAD+ <=> Hydroxypyruvate + NADH + H+ (R01388, EC 1.1.1.29). Catalysed by glycerate dehydrogenase: LZI70_05250.
Step 4: D-Glycerate => 2-Phospho-D-glycerate. D-Glycerate + ATP <=> 2-Phospho-D-glycerate + ADP (R08572, EC 2.7.1.165). Catalysed by glycerate 2-kinase: LZI70_14320.
Step 5: 2-Phospho-D-glycerate <=> Phosphoenolpyruvate. 2-Phospho-D-glycerate <=> Phosphoenolpyruvate + H2O (R00658, EC 4.2.1.11). Catalysed by enolase 1/2/3: eno (LZI70_09380).
Step 6: Phosphoenolpyruvate => Oxaloacetate. Orthophosphate + Oxaloacetate <=> H2O + Phosphoenolpyruvate + CO2 (R00345, EC 4.1.1.31). Catalysed by phosphoenolpyruvate carboxylase: ppc (LZI70_08190).
Step 7: Oxaloacetate => (S)-Malate. (S)-Malate + NAD+ <=> Oxaloacetate + NADH + H+ (R00342, EC 1.1.1.37). Catalysed by malate dehydrogenase: mdh (LZI70_05225).
Step 8: (S)-Malate => L-Malyl-CoA. Reaction R01256. No gene is listed for this step.
Step 9: L-Malyl-CoA => Glyoxylate. Reaction R00473. No gene is listed for this step.
Step 10: Glyoxylate => Glycine. Reaction R00588 (LZI70_05425), as in step 2 of module M00346.

Formaldehyde assimilation, xylulose monophosphate pathway (module M00344, partly present):
Step 1: Formaldehyde => Glycerone. Reaction R01440. No gene is listed for this step.
Step 2: Glycerone => Glycerone phosphate. Reaction R01011. No gene is listed for this step.
Step 3: Glycerone phosphate <=> D-Fructose 1,6-bisphosphate. D-Fructose 1,6-bisphosphate <=> Glycerone phosphate + D-Glyceraldehyde 3-phosphate (R01068, EC 4.1.2.13). Catalysed by fructose-bisphosphate aldolase, class II: fbaA (LZI70_09205).
Step 4: D-Fructose 1,6-bisphosphate => D-Fructose 6-phosphate. D-Fructose 1,6-bisphosphate + H2O <=> D-Fructose 6-phosphate + Orthophosphate (R00762, EC 3.1.3.11). Catalysed by fructose-1,6-bisphosphatase II: glpX (LZI70_08110); fructose-1,6-bisphosphatase I: fbp (LZI70_08725).

Further reactions:
- Acetate <=> Acetyl phosphate. ATP + Acetate <=> ADP + Acetyl phosphate (R00315, EC 2.7.2.1). Catalysed by acetate kinase: LZI70_12010, LZI70_17980.
- Acetyl phosphate <=> Acetyl-CoA. Acetyl-CoA + Orthophosphate <=> CoA + Acetyl phosphate (R00230, EC 2.3.1.8). Catalysed by phosphate acetyltransferase: pta (LZI70_12005).
- Acetate <=> Acetyl-CoA. ATP + Acetate + CoA <=> AMP + Diphosphate + Acetyl-CoA (R00235, EC 6.2.1.1). Catalysed by acetyl-CoA synthetase: acs (LZI70_07975).
- (2R)-3-Sulfolactate => 3-Sulfopyruvate. (2R)-3-Sulfolactate + NAD+ <=> 3-Sulfopyruvate + NADH + H+ (R07136, EC 1.1.1.37). Catalysed by malate dehydrogenase: mdh.
- D-Fructose 6-phosphate => D-Fructose 1,6-bisphosphate. ATP + D-Fructose 6-phosphate <=> ADP + D-Fructose 1,6-bisphosphate (R00756, EC 2.7.1.11). Catalysed by 6-phosphofructokinase 1: pfkA (LZI70_08080).
- L-Serine => 5,10-Methylenetetrahydromethanopterin. L-Serine + 5,6,7,8-Tetrahydromethanopterin <=> 5,10-Methylenetetrahydromethanopterin + Glycine + H2O (R09099, EC 2.1.2.1). Catalysed by glycine hydroxymethyltransferase: LZI70_10470, LZI70_17040.
- 2-Phospho-D-glycerate <=> 3-Phospho-D-glycerate (R01518, EC 5.4.2.12). Catalysed by 2,3-bisphosphoglycerate-independent phosphoglycerate mutase: gpmM (LZI70_05875).
- Formate => CO2. Formate + NAD+ <=> H+ + CO2 + NADH (R00519, EC 1.17.1.9). Catalysed by formate dehydrogenase major subunit: LZI70_00350, fdhF (LZI70_01835); formate dehydrogenase iron-sulfur subunit: fdh3B (LZI70_00345); formate dehydrogenase subunit gamma: LZI70_00340.
- Pyruvate => Phosphoenolpyruvate. ATP + Pyruvate + H2O <=> AMP + Phosphoenolpyruvate + Orthophosphate (R00199, EC 2.7.9.2). Catalysed by pyruvate, water dikinase: ppsA (LZI70_14780).
- S-(Hydroxymethyl)glutathione => S-Formylglutathione. S-(Hydroxymethyl)glutathione + NAD+ <=> S-Formylglutathione + NADH + H+ (R06983, EC 1.1.1.284). Catalysed by S-(hydroxymethyl)glutathione dehydrogenase / alcohol dehydrogenase: LZI70_14470.
- S-Formylglutathione => Formate. S-Formylglutathione + H2O <=> Formate + Glutathione (R00527, EC 3.1.2.12). Catalysed by S-formylglutathione hydrolase: fghA (LZI70_14465).
- Trimethylamine N-oxide => Trimethylamine. Trimethylamine + 2 Ferricytochrome c + H2O <=> Trimethylamine N-oxide + 2 Ferrocytochrome c + 2 H+ (R02560, EC 1.7.2.3). Catalysed by trimethylamine-N-oxide reductase (cytochrome c): torA (LZI70_12595).

Other genes on the map:
- torC (LZI70_12590): pentaheme c-type cytochrome TorC [K03532]
- torD (LZI70_01870): molecular chaperone TorD [K03533]

Modules complete in this genome:
- Serine biosynthesis, glycerate-3P => serine (M00020)
